One subsystem of KBase model GCF_000520015.2, a genome-scale metabolic model of Chania multitudinisentens RB-25: 19 reactions and 23 genes.
The model file names no subsystems; reactions are grouped by the subsystem or pathway that their identifiers have in BiGG, VMH, KEGG or MetaCyc, so a group may be only a fragment of its pathway.

1. ATP:shikimate 3-phosphotransferase, EC 2.7.1.71
   ATP + Shikimate <-> ADP + H+ + 3-phosphoshikimate  (cytosol)
   Genes: Z042_RS05780 or Z042_RS22110

2. Phosphoenolpyruvate:3-phosphoshikimate 5-O-(1-carboxyvinyl)-transferase, EC 2.5.1.19
   Phosphoenolpyruvate + 3-phosphoshikimate <-> Phosphate + 5-O--1-Carboxyvinyl-3-phosphoshikimate  (cytosol)
   Genes: Z042_RS18905

3. 5-O-(1-Carboxyvinyl)-3-phosphoshikimate phosphate-lyase (chorismate-forming), EC 4.2.3.5
   5-O--1-Carboxyvinyl-3-phosphoshikimate -> Phosphate + Chorismate  (cytosol)
   Genes: Z042_RS12045

4. Chorismate pyruvate-lyase (amino-accepting), EC 4.1.3.27
   L-Glutamine + Chorismate -> Pyruvate + L-Glutamate + H+ + Anthranilate  (cytosol)
   Genes: Z042_RS15370 and Z042_RS15375

5. N-(5-Phospho-D-ribosyl)anthranilate:pyrophosphate phosphoribosyl-transferase, EC 2.4.2.18
   Anthranilate + PRPP -> PPi + H+ + N-5-phosphoribosyl-anthranilate  (cytosol)
   Genes: Z042_RS15365

6. N-(5-Phospho-beta-D-ribosyl)anthranilate ketol-isomerase, EC 5.3.1.24
   N-5-phosphoribosyl-anthranilate <-> 1-(2-carboxyphenylamino)-1-deoxyribulose 5-phosphate  (cytosol)
   Genes: Z042_RS15360

7. 1-(2-Carboxyphenylamino)-1-deoxy-D-ribulose-5-phosphate carboxy-lyase(cyclizing), EC 4.1.1.48
   H+ + 1-(2-carboxyphenylamino)-1-deoxyribulose 5-phosphate -> H2O + CO2 + Indoleglycerol phosphate  (cytosol)
   Genes: Z042_RS15360

8. (1S,2R)-1-C-(indol-3-yl)glycerol 3-phosphate D-glyceraldehyde-3-phosphate-lyase, EC 4.1.2.8, 4.2.1.20
   Indoleglycerol phosphate <-> Glyceraldehyde3-phosphate + indol  (cytosol)
   Genes: Z042_RS15355 and Z042_RS15350

9. L-serine hydro-lyase (adding indole; L-tryptophan-forming), EC 4.2.1.122, 4.2.1.20
   L-Serine + indol -> H2O + L-Tryptophan  (cytosol)
   Genes: Z042_RS15355 and Z042_RS15350

10. Chorismate pyruvatemutase, EC 5.4.99.5
   Chorismate -> Prephenate  (cytosol)
   Genes: Z042_RS17035

11. Prephenate:NAD+ oxidoreductase(decarboxylating), EC 1.3.1.12
   NAD + Prephenate -> NADH + CO2 + p-hydroxyphenylpyruvate  (cytosol)
   Genes: Z042_RS22440

12. Prephenate:NADP+ oxidoreductase(decarboxylating), EC 1.3.1.13
   NADP + Prephenate -> NADPH + CO2 + p-hydroxyphenylpyruvate  (cytosol)
   Genes: Z042_RS22440

13. prephenate hydro-lyase (decarboxylating; phenylpyruvate-forming), EC 4.2.1.51, 4.2.1.91
   H+ + Prephenate -> H2O + CO2 + Phenylpyruvate  (cytosol)
   Genes: Z042_RS22435 or Z042_RS06430

14. L-arogenate:2-oxoglutarate aminotransferase, EC 2.6.1.57, 2.6.1.78
   Oxaloacetate + Pretyrosine <-> L-Aspartate + Prephenate  (cytosol)
   Genes: Z042_RS06440 or Z042_RS02155

15. chorismate pyruvate-lyase (amino-accepting; anthranilate-forming), EC 4.1.3.27
   NH3 + Chorismate -> H2O + Pyruvate + H+ + Anthranilate  (cytosol)
   Genes: Z042_RS15370 and Z042_RS15375

16. Shikimate:NADP+ 3-oxidoreductase, EC 1.1.1.25, 1.1.1.282
   NADP + Shikimate <-> NADPH + H+ + 3-Dehydroshikimate  (cytosol)
   Genes: Z042_RS06175 or Z042_RS14885

17. Phosphoenolpyruvate:D-erythrose-4-phosphate C-(1-carboxyvinyl)transferase (phosphate hydrolysing, 2-carboxy-2-oxoethyl-forming), EC 2.5.1.54, 4.1.2.15
   H2O + Phosphoenolpyruvate + D-Erythrose4-phosphate -> Phosphate + DAHP  (cytosol)
   Genes: Z042_RS16675 and Z042_RS22445 and Z042_RS20645

18. 2-Dehydro-3-deoxy-D-arabino-heptonate 7-phosphate phosphate-lyase (cyclyzing), EC 4.2.3.4
   DAHP -> Phosphate + 5-Dehydroquinate  (cytosol)
   Genes: Z042_RS05785

19. 3-Dehydroquinate hydro-lyase, EC 4.2.1.10
   5-Dehydroquinate -> H2O + 3-Dehydroshikimate  (cytosol)
   Genes: Z042_RS06560

Subsystem: Phenylalanine, tyrosine and tryptophan biosynthesis